One subsystem of AGORA2 Prevotellaceae bacterium Marseille P2826, a genome-scale metabolic model of Prevotellaceae bacterium Marseille P2826, version 2.01: 18 reactions and 2 genes.
Reactions are grouped by the subsystem they have in other AGORA2 strains.

reaction | equation | compartment | EC | gene rule | PMID
Hydrolysis of L-alanyl-L-aspartate | L-alanyl-L-aspartate + H2O ⇌ L-alanine + L-aspartate | cytoplasm | 3.4.11.23 | BQ2633_RS01890 or BQ2633_RS04655 | -
Hydrolysis of L-alanyl-L-glutamine | L-alanyl-L-glutamine + H2O ⇌ L-alanine + L-glutamine | cytoplasm | 3.4.11.23 | BQ2633_RS01890 or BQ2633_RS04655 | -
Hydrolysis of L-alanyl-L-glutamate | L-alanyl-L-glutamate + H2O ⇌ L-alanine + L-glutamate | cytoplasm | 3.4.11.23 | BQ2633_RS01890 or BQ2633_RS04655 | -
Hydrolysis of L-alanylglycine | L-alanylglycine + H2O ⇌ L-alanine + Glycine | cytoplasm | 3.4.11.23 | BQ2633_RS04655 or BQ2633_RS01890 | -
Hydrolysis of L-alanyl-L-histidine | L-alanyl-L-histidine + H2O ⇌ L-alanine + L-histidine | cytoplasm | 3.4.11.23 | BQ2633_RS04655 or BQ2633_RS01890 | -
Hydrolysis of L-alanyl-L-leucine | L-alanyl-L-leucine + H2O ⇌ L-alanine + L-leucine | cytoplasm | 3.4.11.23 | BQ2633_RS01890 or BQ2633_RS04655 | -
Hydrolysis of L-alanyl-L-threonine | L-alanyl-L-threonine + H2O ⇌ L-alanine + L-threonine | cytoplasm | 3.4.11.23 | BQ2633_RS01890 or BQ2633_RS04655 | -
Hydrolysis of L-methionyl-L-alanine | H2O + L-methionyl-L-alanine ⇌ L-alanine + L-methionine | cytoplasm | 3.4.11.23 | BQ2633_RS04655 or BQ2633_RS01890 | -
Hydrolysis of Glycyl-L-methionine | Glycyl-L-methionine + H2O ⇌ Glycine + L-methionine | cytoplasm | 3.4.11.23 | BQ2633_RS04655 or BQ2633_RS01890 | -
Hydrolysis of Glycyl-L-asparagine | Glycyl-L-asparagine + H2O ⇌ L-asparagine + Glycine | cytoplasm | 3.4.11.23 | BQ2633_RS01890 or BQ2633_RS04655 | -
Hydrolysis of Glycyl-L-aspartate | Glycyl-L-aspartate + H2O ⇌ L-aspartate + Glycine | cytoplasm | 3.4.11.23 | BQ2633_RS01890 or BQ2633_RS04655 | -
Hydrolysis of Glycyl-L-glutamine | Glycyl-L-glutamine + H2O ⇌ L-glutamine + Glycine | cytoplasm | 3.4.11.23 | BQ2633_RS04655 or BQ2633_RS01890 | -
Hydrolysis of Glycyl-L-glutamate | Glycyl-L-glutamate + H2O ⇌ L-glutamate + Glycine | cytoplasm | 3.4.11.23 | BQ2633_RS04655 or BQ2633_RS01890 | -
Hydrolysis of Glycylleucine | Glycylleucine + H2O ⇌ Glycine + L-leucine | cytoplasm | 3.4.11.2 | BQ2633_RS01890 or BQ2633_RS04655 | -
Hydrolysis of Glycylphenylalanine | Glycylphenylalanine + H2O ⇌ Glycine + L-phenylalanine | cytoplasm | 3.4.11.2 | BQ2633_RS01890 or BQ2633_RS04655 | -
Hydrolysis of Prolylglycine | Glycylproline + H2O ⇌ Glycine + L-proline | cytoplasm | 3.4.13.18 | BQ2633_RS01890 or BQ2633_RS04655 | -
Hydrolysis of Glycyl-L-tyrosine | Glycyl-L-tyrosine + H2O ⇌ Glycine + L-tyrosine | cytoplasm | 3.4.11.23 | BQ2633_RS04655 or BQ2633_RS01890 | -
Gly-Cys aminopeptidase | Gly-Cys + H2O → L-cysteine + Glycine | cytoplasm | - | BQ2633_RS04655 or BQ2633_RS01890 | -

Subsystem: Peptide metabolism